Citrate cycle (TCA cycle) - Desulforamulus reducens
KEGG pathway drm00020
Organism: Desulforamulus reducens (Prokaryotes > Bacteria > Clostridia > Desulforamulus)
The steps and any description are KEGG's general ones. This genome's genes are matched to them by orthology.
Class: Metabolism > Carbohydrate metabolism

[Citrate cycle (TCA cycle, Krebs cycle) (module M00009, partly present)]
(1) Acetyl-CoA + Oxaloacetate <=> Citrate. Reaction R00351. No gene is listed for this step.
(2) Citrate <=> Isocitrate. Reaction R01325 then R01900 or R01324. No gene is listed for this step.
(3) Isocitrate => 2-Oxoglutarate. Isocitrate + NADP+ <=> Oxalosuccinate + NADPH + H+ (R01899, EC 1.1.1.42). Catalysed by isocitrate dehydrogenase: Dred_3254. Then: Oxalosuccinate <=> 2-Oxoglutarate + CO2 (R00268, EC 1.1.1.42). Catalysed by isocitrate dehydrogenase: Dred_3254. Alternatively: Isocitrate + NADP+ <=> 2-Oxoglutarate + CO2 + NADPH + H+ (R00267, EC 1.1.1.42). Catalysed by isocitrate dehydrogenase: Dred_3254.
(4) 2-Oxoglutarate + Enzyme N6-(lipoyl)lysine => [Dihydrolipoyllysine-residue succinyltransferase] S-succinyldihydrolipoyllysine. Reaction R00621 then R03316 or R01700. No gene is listed for this step.
(5) [Dihydrolipoyllysine-residue succinyltransferase] S-succinyldihydrolipoyllysine <=> Succinyl-CoA + Enzyme N6-(dihydrolipoyl)lysine. Reaction R02570. No gene is listed for this step.
(6) Enzyme N6-(dihydrolipoyl)lysine <=> Enzyme N6-(lipoyl)lysine. Enzyme N6-(dihydrolipoyl)lysine + NAD+ <=> Enzyme N6-(lipoyl)lysine + NADH + H+ (R07618, EC 1.8.1.4). Catalysed by dihydrolipoyl dehydrogenase: Dred_0365, Dred_0608, Dred_2832.
Alternative to steps 4-5: 2-Oxoglutarate <=> Succinyl-CoA. 2 Reduced ferredoxin + Succinyl-CoA + CO2 + 2 H+ <=> 2 Oxidized ferredoxin + 2-Oxoglutarate + CoA (R01197, EC 1.2.7.11, 1.2.7.3). Catalysed by 2-oxoglutarate/2-oxoacid ferredoxin oxidoreductase subunit alpha: Dred_0047, Dred_2825; 2-oxoglutarate/2-oxoacid ferredoxin oxidoreductase subunit beta: Dred_0048, Dred_2824; 2-oxoglutarate ferredoxin oxidoreductase subunit delta: Dred_0050, Dred_2822; 2-oxoglutarate ferredoxin oxidoreductase subunit gamma: Dred_0049, Dred_2823.
(7) Succinyl-CoA <=> Succinate. Reaction R00405 or R00432 or R00727 or R10343. No gene is listed for this step.
(8) Succinate <=> Fumarate. Quinone + Succinate <=> Hydroquinone + Fumarate (R02164, EC 1.3.5.1). Catalysed by succinate dehydrogenase flavoprotein subunit: Dred_1869; succinate dehydrogenase iron-sulfur subunit: Dred_1868; succinate dehydrogenase cytochrome b subunit: Dred_1870.
(9) Fumarate <=> (S)-Malate. (S)-Malate <=> Fumarate + H2O (R01082, EC 4.2.1.2). Catalysed by fumarate hydratase subunit alpha: Dred_1872; fumarate hydratase subunit beta: Dred_1871.
(10) (S)-Malate <=> Oxaloacetate. (S)-Malate + NAD+ <=> Oxaloacetate + NADH + H+ (R00342, EC 1.1.1.37). Catalysed by malate dehydrogenase: Dred_1867.

[Further reactions]
Pyruvate <=> Acetyl-CoA. 2 Reduced ferredoxin + Acetyl-CoA + CO2 + 2 H+ <=> 2 Oxidized ferredoxin + Pyruvate + CoA (R01196, EC 1.2.7.11). Catalysed by 2-oxoglutarate/2-oxoacid ferredoxin oxidoreductase subunit alpha: Dred_0047, Dred_2825; 2-oxoglutarate/2-oxoacid ferredoxin oxidoreductase subunit beta: Dred_0048, Dred_2824.
